Alpha-ribazole biosynthesis in Streptomyces tateyamensis

Class: Nucleoside biosynthesis. Proteins placed by automatic annotation (unreviewed entries).

Sub-pathway: alpha-ribazole from 5,6-dimethylbenzimidazole
Step 1 of 2: nicotinate-nucleotide--dimethylbenzimidazole phosphoribosyltransferase (EC 2.4.2.21). Genes: C7C46_25455 (A0A2V4MWD5), cobT (C7C46_21215, A0A2V4MYT7)
  5,6-dimethylbenzimidazole + nicotinate beta-D-ribonucleotide = alpha-ribazole 5'-phosphate + nicotinate + H(+) [RHEA:11196]
